Glycerol degradation via glycerol kinase pathway in Agromyces cerinus subsp. cerinus

Class: Polyol metabolism. Proteins placed by automatic annotation (unreviewed entries).

Sub-pathway: sn-glycerol 3-phosphate from glycerol
Step 1 of 1: glycerol kinase (EC 2.7.1.30). Genes: glpK (SAMN05443544_0198, A0A1N6DH23), glpK (SAMN05443544_0945, A0A1N6E0F8)
  glycerol + ATP = sn-glycerol 3-phosphate + ADP + H(+) [RHEA:21644]
